Redox homeostasis > thiol-based redox regulation > thioredoxin reductase activities
Digitaria exilis, MapMan bin assignment (PLAZA 5.0)

Identifier: 10.4.1
Parent bin: Redox homeostasis > thiol-based redox regulation
Child terms with annotated genes: Redox homeostasis > thiol-based redox regulation > thioredoxin reductase activities > NADPH-dependent thioredoxin reductase (7); Redox homeostasis > thiol-based redox regulation > thioredoxin reductase activities > ferredoxin-dependent thioredoxin reductase (FTR) complex (4)

Redox homeostasis > thiol-based redox regulation > thioredoxin reductase activities > NADPH-dependent thioredoxin reductase (7):
Dexi4A01G0013010, Dexi1A01G0025190, Dexi4B01G0013020, Dexi2A01G0035570, DexiUA01G0024220, Dexi1B01G0024040, Dexi2B01G0034320

Redox homeostasis > thiol-based redox regulation > thioredoxin reductase activities > ferredoxin-dependent thioredoxin reductase (FTR) complex (4):
Dexi1B01G0020050, Dexi4A01G0007260, Dexi4B01G0007590, Dexi6A01G0014240
